IMP biosynthesis via salvage pathway in Clostridium senegalense

Class: Purine metabolism. Proteins placed by automatic annotation (unreviewed entries).

Sub-pathway: IMP from hypoxanthine
Step 1 of 1: hypoxanthine phosphoribosyltransferase (EC 2.4.2.8). Genes: hpt (G3M99_12555, A0A6M0H4K0)
  IMP + diphosphate = hypoxanthine + 5-phospho-alpha-D-ribose 1-diphosphate [RHEA:17973]
  GMP + diphosphate = guanine + 5-phospho-alpha-D-ribose 1-diphosphate [RHEA:25424]
Step 1 of 1: hypoxanthine phosphoribosyltransferase (EC 2.4.2.8). Genes: hpt (G3M99_03320, A0A6M0H1X3)
  GMP + diphosphate = guanine + 5-phospho-alpha-D-ribose 1-diphosphate [RHEA:25424]
  IMP + diphosphate = hypoxanthine + 5-phospho-alpha-D-ribose 1-diphosphate [RHEA:17973]
